Organism: Cardamine hirsuta
Source: MapMan bin assignment (PLAZA 5.0)

Genes assigned to this bin (1):
- CARHR012200

MapMan bin: Protein modification > lipidation > glycophosphatidylinositol (GPI) anchor addition > GPI pre-assembly > mannosyltransferase-II (PIG-V)
Identifier: 18.3.4.1.4
Parent bin: Protein modification > lipidation > glycophosphatidylinositol (GPI) anchor addition > GPI pre-assembly
